Solute transport > primary active transport > V-type ATPase complex > peripheral V1 subcomplex > subunit H
Capsicum annuum, MapMan bin assignment (PLAZA 5.0)

Identifier: 24.1.1.2.8
Parent bin: Solute transport > primary active transport > V-type ATPase complex > peripheral V1 subcomplex

Genes assigned to this bin (1):
- CAN.G1610.2
